sucrose biosynthesis II

Organism: Calotropis gigantea
Source: CgiganteaCyc enzyme list, placed on PMN pathways by enzyme name (computationally predicted pathway/genome database)

Identifier: PWY-7238
Synonyms: sucrose biosynthesis II (from starch degradation intermediates); sucrose biosynthesis II (plant cytosol)
Pathway class: Sucrose Biosynthesis
Linked pathways: maltose -> TRANS-RXN-239 -> starch degradation II; D-glucopyranose -> starch degradation II -> glucose [in] => glucose [out]
Expected taxonomic range: Viridiplantae
Evidence in the reference record: experimental
References: PMID 16661543, 17080591, 20696445, 14996213, 23393426, 16640603, 16980562

Summary (from the reference record of this pathway):
General Background Sucrose is an important disaccharide in plants and plays a major role in moving carbon through the plant via the phloem from "source" tissues such as photosynthesizing leaves to "sink" tissues such as roots [PMID 23393426]. In the light, triose phosphate, the product of photosynthetic carbon fixation, is transported from the chloroplast into the cytoplasm where it is transformed to hexose phosphate by enzymes of the gluconeogenesis pathway. These hexoses are then used in sucrose biosynthesis. However, as shown in this pathway, sucrose is also produced from the degradation of starch reserves using maltose and β-D-glucopyranose exported from the chloroplast [PMID 23393426]. About This Pathway During starch breakdown in the chloroplast, maltose and β-D-glucopyranose are liberated through a cascade of different enzymatic reactions. maltose can then be transported to the cytosol via MEX1 while β-D-glucopyranose can be transported by pGlcT. In the cytosol, the maltose is used by DPE2 to attach glucosyl units to the poorly defined class of compounds referred to as Soluble HeteroGlycans (SHG). This liberates one glucose directly, but PHS2 can also liberate the deposited glucose from SHG in the form of α-D-glucopyranose 1-phosphate [PMID 16980562, 23393426, 16640603]. This can then be used in a series of reactions shared with the other sucrose biosynthesis pathway. Namely, α-D-glucopyranose 1-phosphate can be converted to UDP-α-D-glucose and then sucrose via a sucrose 6F-phosphate intermediate. Meanwhile, the β-D-glucopyranose derived from starch degradation can be converted to β-D-glucose 6-phosphate vias the activity of cytosolic hexokinase. This product can also then be funneled toward the production of α-D-glucopyranose 1-phosphate via the activity of a phosphoglucomutase. There is another enzyme that can form sucrose - EC 2.4.1.13, sucrose synthase. However, the name of this latter enzyme is misleading, since it has been shown that under most physiological conditions it catalyzes a sucrose cleavage reaction, and is thus involved in sucrose degradation (see sucrose degradation II (sucrose synthase)).

Reaction steps:
1. a plant soluble heteroglycan + maltose <=> a plant soluble heteroglycan + D-glucopyranose (EC 2.4.1.25; RXN-14354)
   no enzyme is linked to this step in the database
2. D-glucopyranose + ATP => D-glucopyranose 6-phosphate + ADP + H+ (EC 2.7.1.1, 2.7.1.2; GLUCOKIN-RXN)
   enzyme: hexokinase, encoded by CAL_G017507, CAL_G010161, CAL_G017521, CAL_G000646, CAL_G017518
3. D-glucopyranose 6-phosphate <=> α-D-glucopyranose 1-phosphate (EC 5.4.2.2; PHOSPHOGLUCMUT-RXN)
   enzyme: phosphoglucomutase, encoded by CAL_G015398, CAL_G010119, CAL_G010107, CAL_G002722
4. a plant soluble heteroglycan + phosphate => a plant soluble heteroglycan + α-D-glucopyranose 1-phosphate (EC 2.4.1.1; RXN-14353)
   no enzyme is linked to this step in the database
   follows step 1
5. α-D-glucopyranose 1-phosphate + UTP + H+ <=> UDP-α-D-glucose + diphosphate (EC 2.7.7.64, 2.7.7.9; GLUC1PURIDYLTRANS-RXN)
   no enzyme is linked to this step in the database
   follows step 3
6. α-D-glucose 6-phosphate <=> β-D-fructofuranose 6-phosphate (EC 5.3.1.9; PGLUCISOM-RXN)
   enzyme: glucose-6-phosphate isomerase, encoded by CAL_G007899, CAL_G007772
   follows step 2
7. UDP-α-D-glucose + β-D-fructofuranose 6-phosphate => sucrose 6F-phosphate + UDP + H+ (EC 2.4.1.14; SUCROSE-PHOSPHATE-SYNTHASE-RXN)
   enzyme: sucrose phosphate synthase, encoded by CAL_G001084, CAL_G017951, CAL_G006766, CAL_G019119
   follows step 5
8. sucrose 6F-phosphate + H2O => sucrose + phosphate (EC 3.1.3.24; SUCROSE-PHOSPHATASE-RXN)
   enzyme: sucrose phosphate phosphatase, encoded by CAL_G014308

Genes (16): CAL_G017507, CAL_G010161, CAL_G017521, CAL_G000646, CAL_G017518, CAL_G015398, CAL_G010119, CAL_G010107, CAL_G002722, CAL_G007899, CAL_G007772, CAL_G001084, CAL_G017951, CAL_G006766, CAL_G019119, CAL_G014308
